Organism: Chlamydomonas reinhardtii
Source: MapMan bin assignment (PLAZA 5.0)

Genes assigned to this bin (1):
- CHLRE_03g194250v5 (uncharacterized protein)

MapMan bin: Protein homeostasis > ubiquitin-proteasome system > ubiquitin-fold protein deconjugation > RUB deconjugation > deneddylase activities > hydrolase (UCH3)
Identifier: 19.2.3.3.2.2
Parent bin: Protein homeostasis > ubiquitin-proteasome system > ubiquitin-fold protein deconjugation > RUB deconjugation > deneddylase activities
